One subsystem of AGORA2 Clostridium cocleatum ATCC 29902, a genome-scale metabolic model of Clostridium cocleatum ATCC 29902, version 2.01: 3 reactions and 1 gene.

reaction | equation | compartment | EC | gene rule | PMID
Aminobutyraldehyde Dehydrogenase | 4-Aminobutanal + Water + Nicotinamide adenine dinucleotide -> 4-Aminobutanoate + 2 proton + Nicotinamide adenine dinucleotide - reduced | cytosol | 1.2.1.-, 1.2.1.19, 1.2.1.3 | BMW96_RS09985 | -
4-Aminobutyraldehyde:nad[c]+ oxidoreductase | 4-Aminobutanal + Water + Nicotinamide adenine dinucleotide phosphate <-> 4-Aminobutanoate + 2 proton + Nicotinamide adenine dinucleotide phosphate - reduced | cytosol | 1.2.1.3 | BMW96_RS09985 | -
Beta-Aminopropion Aldehyde:NAD+ Oxidoreductase | beta-Aminopropion aldehyde + Water + Nicotinamide adenine dinucleotide -> beta-alanine + 2 proton + Nicotinamide adenine dinucleotide - reduced | cytosol | - | BMW96_RS09985 | -

Subsystem: Beta-alanine metabolism